A KEGG organism pathway
Organism: Bacillus inaquosorum (Prokaryotes > Bacteria > Bacilli > Bacillus)
Genes are placed on KEGG's reference pathway by orthology. The organism may not use every step.

[Reaction sequence 1]
1. beta-D-Glucose 6-phosphate => D-Glucono-1,5-lactone 6-phosphate. beta-D-Glucose 6-phosphate + NADP+ <=> D-Glucono-1,5-lactone 6-phosphate + NADPH + H+ (R02736, EC 1.1.1.363, 1.1.1.49). Catalysed by glucose-6-phosphate 1-dehydrogenase: AN935_11770. Alternatively: beta-D-Glucose 6-phosphate + NAD+ <=> D-Glucono-1,5-lactone 6-phosphate + NADH + H+ (R10907, EC 1.1.1.363). Catalysed by glucose-6-phosphate 1-dehydrogenase: AN935_11770.
2. D-Glucono-1,5-lactone 6-phosphate => 6-Phospho-D-gluconate. D-Glucono-1,5-lactone 6-phosphate + H2O <=> 6-Phospho-D-gluconate (R02035, EC 3.1.1.31). Catalysed by 6-phosphogluconolactonase: AN935_06770.
3. 6-Phospho-D-gluconate => D-Ribulose 5-phosphate. 6-Phospho-D-gluconate + NADP+ <=> D-Ribulose 5-phosphate + CO2 + NADPH + H+ (R01528, EC 1.1.1.44). Catalysed by 6-phosphogluconate dehydrogenase: AN935_11775, AN935_12750, AN935_20395. Alternatively: 6-Phospho-D-gluconate + NAD+ <=> D-Ribulose 5-phosphate + CO2 + NADH + H+ (R10221, EC 1.1.1.343). Catalysed by 6-phosphogluconate dehydrogenase: AN935_11775, AN935_12750, AN935_20395.
4. D-Ribulose 5-phosphate <=> D-Xylulose 5-phosphate (R01529, EC 5.1.3.1). Catalysed by ribulose-phosphate 3-epimerase: AN935_08245.
5. From the product of step 3: D-Ribulose 5-phosphate <=> D-Ribose 5-phosphate. D-Ribose 5-phosphate <=> D-Ribulose 5-phosphate (R01056, EC 5.3.1.6). Catalysed by ribose 5-phosphate isomerase B: AN935_18685.
6. D-Ribose 5-phosphate + D-Xylulose 5-phosphate <=> Sedoheptulose 7-phosphate + D-Glyceraldehyde 3-phosphate. Sedoheptulose 7-phosphate + D-Glyceraldehyde 3-phosphate <=> D-Ribose 5-phosphate + D-Xylulose 5-phosphate (R01641, EC 2.2.1.1). Catalysed by transketolase: AN935_09315.
7. Sedoheptulose 7-phosphate + D-Glyceraldehyde 3-phosphate <=> D-Erythrose 4-phosphate + D-Fructose 6-phosphate (R08575, EC 2.2.1.2). Catalysed by transaldolase: AN935_18785.
8. D-Erythrose 4-phosphate + D-Xylulose 5-phosphate <=> D-Fructose 6-phosphate + D-Glyceraldehyde 3-phosphate. D-Fructose 6-phosphate + D-Glyceraldehyde 3-phosphate <=> D-Erythrose 4-phosphate + D-Xylulose 5-phosphate (R01067, EC 2.2.1.1). Catalysed by transketolase: AN935_09315.
9. D-Fructose 6-phosphate <=> alpha-D-Glucose 6-phosphate. alpha-D-Glucose 6-phosphate <=> D-Fructose 6-phosphate (R13199, EC 5.3.1.9). Catalysed by glucose-6-phosphate isomerase: AN935_15730.
10. alpha-D-Glucose 6-phosphate <=> beta-D-Glucose 6-phosphate (R02739, EC 5.3.1.9). Catalysed by glucose-6-phosphate isomerase: AN935_15730.

[Reaction sequence 2]
1. D-Ribulose 5-phosphate + Formaldehyde <=> D-arabino-Hex-3-ulose 6-phosphate (R05338, EC 4.1.2.43). Catalysed by 3-hexulose-6-phosphate synthase: AN935_01795.
2. D-arabino-Hex-3-ulose 6-phosphate <=> D-Fructose 6-phosphate (R05339, EC 5.3.1.27). Catalysed by 6-phospho-3-hexuloisomerase: AN935_01790.
3. D-Fructose 6-phosphate => D-Fructose 1,6-bisphosphate. ATP + D-Fructose 6-phosphate <=> ADP + D-Fructose 1,6-bisphosphate (R00756, EC 2.7.1.11). Catalysed by 6-phosphofructokinase 1: AN935_14605.
4. D-Fructose 1,6-bisphosphate <=> D-Glyceraldehyde 3-phosphate. D-Fructose 1,6-bisphosphate <=> Glycerone phosphate + D-Glyceraldehyde 3-phosphate (R01068, EC 4.1.2.13). Catalysed by fructose-bisphosphate aldolase, class II: AN935_18790.

[Further reactions]
  2-Dehydro-3-deoxy-6-phospho-D-gluconate <=> D-Glyceraldehyde 3-phosphate + Pyruvate (R05605, EC 4.1.2.14). Catalysed by 2-dehydro-3-deoxyphosphogluconate aldolase / (4S)-4-hydroxy-2-oxoglutarate aldolase: AN935_10750.
  D-Ribose 5-phosphate <=> 5-Phospho-alpha-D-ribose 1-diphosphate. ATP + D-Ribose 5-phosphate <=> AMP + 5-Phospho-alpha-D-ribose 1-diphosphate (R01049, EC 2.7.6.1). Catalysed by ribose-phosphate pyrophosphokinase: AN935_00245.
  2-Dehydro-3-deoxy-D-gluconate => 2-Dehydro-3-deoxy-6-phospho-D-gluconate. ATP + 2-Dehydro-3-deoxy-D-gluconate <=> ADP + 2-Dehydro-3-deoxy-6-phospho-D-gluconate (R01541, EC 2.7.1.45). Catalysed by 2-dehydro-3-deoxygluconokinase: AN935_10755.
  D-Fructose 1,6-bisphosphate => D-Fructose 6-phosphate. D-Fructose 1,6-bisphosphate + H2O <=> D-Fructose 6-phosphate + Orthophosphate (R00762, EC 3.1.3.11). Catalysed by fructose-1,6-bisphosphatase II: glpX (AN935_18775); fructose-1,6-bisphosphatase III: AN935_20430.
  alpha-D-Glucose 6-phosphate <=> beta-D-Fructose 6-phosphate (R02740, EC 5.3.1.9). Catalysed by glucose-6-phosphate isomerase: AN935_15730.
  D-Gluconic acid => 6-Phospho-D-gluconate. ATP + D-Gluconic acid <=> ADP + 6-Phospho-D-gluconate (R01737, EC 2.7.1.12). Catalysed by gluconokinase: AN935_20385.
  D-Gluconic acid <=> 2-Keto-D-gluconic acid. D-Gluconic acid + NADP+ <=> 2-Keto-D-gluconic acid + NADPH + H+ (R01739, EC 1.1.1.215). Catalysed by glyoxylate/hydroxypyruvate/2-ketogluconate reductase: AN935_17445.
  D-Ribose <=> D-Ribose 5-phosphate. ATP + D-Ribose <=> ADP + D-Ribose 5-phosphate (R01051, EC 2.7.1.15). Catalysed by ribokinase: AN935_18120.
  alpha-D-Ribose 1-phosphate <=> D-Ribose 5-phosphate (R01057, EC 5.4.2.2, 5.4.2.7). Catalysed by phosphoglucomutase: AN935_04870; phosphopentomutase: AN935_11580.
  beta-D-Glucose <=> D-Glucono-1,5-lactone. beta-D-Glucose + NAD+ <=> D-Glucono-1,5-lactone + NADH + H+ (R01520, EC 1.1.1.47). Catalysed by glucose 1-dehydrogenase: AN935_01455, AN935_02035.
  beta-D-Glucose <=> D-Glucono-1,5-lactone. beta-D-Glucose + NADP+ <=> D-Glucono-1,5-lactone + NADPH + H+ (R01521, EC 1.1.1.47). Catalysed by glucose 1-dehydrogenase: AN935_01455, AN935_02035.
  2-Deoxy-D-ribose 1-phosphate <=> 2-Deoxy-D-ribose 5-phosphate (R02749, EC 5.4.2.7). Catalysed by phosphopentomutase: AN935_11580.
  2-Deoxy-D-ribose 5-phosphate <=> D-Glyceraldehyde 3-phosphate. 2-Deoxy-D-ribose 5-phosphate <=> D-Glyceraldehyde 3-phosphate + Acetaldehyde (R01066, EC 4.1.2.4). Catalysed by deoxyribose-phosphate aldolase: AN935_20060.
  Deoxyribose <=> 2-Deoxy-D-ribose 5-phosphate. 2-Deoxy-D-ribose 5-phosphate + ADP <=> Deoxyribose + ATP (R02750, EC 2.7.1.15). Catalysed by ribokinase: AN935_18120.

This pathway is Pentose phosphate pathway - Bacillus inaquosorum.
KEGG pathway biq00030
Class: Metabolism > Carbohydrate metabolism

[Modules complete in this genome]
  Formaldehyde assimilation, ribulose monophosphate pathway (M00345)
  Pentose phosphate pathway (Pentose phosphate cycle) (M00004)
  PRPP biosynthesis, ribose-5P => PRPP (M00005)
  Pentose phosphate pathway, oxidative phase, glucose-6P => ribulose-5P (M00006)
  Pentose phosphate pathway, non-oxidative phase, fructose-6P => ribose-5P (M00007)
  Galacturonate degradation, bacteria, galacturonate => pyruvate + glyceraldehyde-3P (M00631)
